Organism: Rattus norvegicus (translated from human by orthology)
Evidence: text mining, prediction, high-throughput screens or automatic expansion of pathway diagrams; not curated as such by hand

Text-mined or predicted regulation:
1. E2f4 regulates transcription of [this gene product] [HTRIdb, PAZAR, DoRothEA confidence D; PMID 17531812]
2. Transcription factors without a cited paper, each regulates transcription of [this gene product]: A6IXY6 [ENCODE-proximal]; Egr1, Ets1, Tfap2c [PAZAR, DoRothEA confidence D]; Myc [RegNetwork, TRED, DoRothEA confidence D]

Target: A0A8I6ADL0
Identifier: A0A8I6ADL0